Organism: Duncaniella muris. Proteins placed by automatic annotation (unreviewed entries).

Sub-pathway: 1-deoxy-D-xylulose 5-phosphate from D-glyceraldehyde 3-phosphate and pyruvate
Step 1 of 1: 1-deoxy-D-xylulose-5-phosphate synthase (EC 2.2.1.7). Genes: dxs (C5O23_05850, A0A2V1ILU4)
  D-glyceraldehyde 3-phosphate + pyruvate + H(+) = 1-deoxy-D-xylulose 5-phosphate + CO2 [RHEA:12605]

Pathway: 1-deoxy-D-xylulose 5-phosphate biosynthesis (metabolic intermediate biosynthesis) in Duncaniella muris.
